Glycolysis in Brochothrix campestris FSL F6-1037

Class: Carbohydrate degradation. Proteins placed by automatic annotation (unreviewed entries).

Sub-pathway: D-glyceraldehyde 3-phosphate and glycerone phosphate from D-glucose
Step 2 of 4: glucose-6-phosphate isomerase (EC 5.3.1.9). Genes: pgi (BCAMP_05850, W7CTD2)
  alpha-D-glucose 6-phosphate = beta-D-fructose 6-phosphate [RHEA:11816]
Step 3 of 4: 6-phosphofructokinase (EC 2.7.1.11). Genes: pfkA (BCAMP_05304, W7CX59)
  beta-D-fructose 6-phosphate + ATP = beta-D-fructose 1,6-bisphosphate + ADP + H(+) [RHEA:16109]

Sub-pathway: D-glyceraldehyde 3-phosphate from glycerone phosphate
Step 1 of 1: triose-phosphate isomerase (EC 5.3.1.1). Genes: tpiA (BCAMP_06035, W7CTG4)
  D-glyceraldehyde 3-phosphate = dihydroxyacetone phosphate [RHEA:18585]

Sub-pathway: pyruvate from D-glyceraldehyde 3-phosphate
Step 2 of 5: phosphoglycerate kinase (EC 2.7.2.3). Genes: pgk (BCAMP_06040, W7CVT7)
  (2R)-3-phosphoglycerate + ATP = (2R)-3-phospho-glyceroyl phosphate + ADP [RHEA:14801]
Step 3 of 5: phosphoglycerate mutase (2,3-diphosphoglycerate-dependent) (EC 5.4.2.11); phosphoglycerate mutase (2,3-diphosphoglycerate-independent) (EC 5.4.2.12). Genes: gpmI (BCAMP_06030, W7CKL4), gpmA (BCAMP_08155, W7CR50)
  (2R)-2-phosphoglycerate = (2R)-3-phosphoglycerate [RHEA:15901]
Step 4 of 5: phosphopyruvate hydratase (EC 4.2.1.11). Genes: eno (BCAMP_06025, W7D3Y5)
  (2R)-2-phosphoglycerate = phosphoenolpyruvate + H2O [RHEA:10164]
Step 5 of 5: pyruvate kinase (EC 2.7.1.40). Genes: BCAMP_05299 (W7CUK7)
  pyruvate + ATP = phosphoenolpyruvate + ADP + H(+) [RHEA:18157]
